A KEGG organism pathway
Organism: Burkholderia lata (Prokaryotes > Bacteria > Betaproteobacteria > Burkholderia)
The steps and any description are KEGG's general ones. This genome's genes are matched to them by orthology.

Reaction sequence 1 (genes listed for only part of it)
1) 5-Phospho-alpha-D-ribose 1-diphosphate <=> 1-(5-Phospho-D-ribosyl)-ATP. 1-(5-Phospho-D-ribosyl)-ATP + Diphosphate <=> ATP + 5-Phospho-alpha-D-ribose 1-diphosphate (R01071, EC 2.4.2.17). Catalysed by ATP phosphoribosyltransferase: Bcep18194_A3522; ATP phosphoribosyltransferase regulatory subunit: Bcep18194_A5103.
2) 1-(5-Phospho-D-ribosyl)-ATP => Phosphoribosyl-AMP. 1-(5-Phospho-D-ribosyl)-ATP + H2O <=> Phosphoribosyl-AMP + Diphosphate (R04035, EC 3.6.1.31). Catalysed by phosphoribosyl-ATP pyrophosphohydrolase: Bcep18194_A3531.
3) Phosphoribosyl-AMP => 5-(5-Phospho-D-ribosylaminoformimino)-1-(5-phosphoribosyl)-imidazole-4-carboxamide. Phosphoribosyl-AMP + H2O <=> 5-(5-Phospho-D-ribosylaminoformimino)-1-(5-phosphoribosyl)-imidazole-4-carboxamide (R04037, EC 3.5.4.19). Catalysed by phosphoribosyl-AMP cyclohydrolase: Bcep18194_A3530.
4) 5-(5-Phospho-D-ribosylaminoformimino)-1-(5-phosphoribosyl)-imidazole-4-carboxamide <=> N-(5'-Phospho-D-1'-ribulosylformimino)-5-amino-1-(5''-phospho-D-ribosyl)-4-imidazolecarboxamide (R04640, EC 5.3.1.16). Catalysed by phosphoribosylformimino-5-aminoimidazole carboxamide ribotide isomerase: Bcep18194_A3528.
5) N-(5'-Phospho-D-1'-ribulosylformimino)-5-amino-1-(5''-phospho-D-ribosyl)-4-imidazolecarboxamide => D-erythro-1-(Imidazol-4-yl)glycerol 3-phosphate. N-(5'-Phospho-D-1'-ribulosylformimino)-5-amino-1-(5''-phospho-D-ribosyl)-4-imidazolecarboxamide + L-Glutamine <=> D-erythro-1-(Imidazol-4-yl)glycerol 3-phosphate + 1-(5'-Phosphoribosyl)-5-amino-4-imidazolecarboxamide + L-Glutamate (R04558, EC 4.3.2.10). Catalysed by imidazole glycerol-phosphate synthase subunit HisF: Bcep18194_A3529; imidazole glycerol-phosphate synthase subunit HisH: Bcep18194_A3527.
6) D-erythro-1-(Imidazol-4-yl)glycerol 3-phosphate => 3-(Imidazol-4-yl)-2-oxopropyl phosphate. D-erythro-1-(Imidazol-4-yl)glycerol 3-phosphate <=> 3-(Imidazol-4-yl)-2-oxopropyl phosphate + H2O (R03457, EC 4.2.1.19). Catalysed by imidazoleglycerol-phosphate dehydratase: Bcep18194_A3525.
7) 3-(Imidazol-4-yl)-2-oxopropyl phosphate <=> L-Histidinol phosphate. L-Histidinol phosphate + 2-Oxoglutarate <=> 3-(Imidazol-4-yl)-2-oxopropyl phosphate + L-Glutamate (R03243, EC 2.6.1.9). Catalysed by histidinol-phosphate aminotransferase: Bcep18194_C7445, Bcep18194_A6135, Bcep18194_A3524.
8) L-Histidinol phosphate => L-Histidinol. Reaction R03013. No gene is listed for this step.
9) L-Histidinol => L-Histidinal. L-Histidinol + NAD+ <=> L-Histidinal + NADH + H+ (R03012, EC 1.1.1.23). Catalysed by histidinol dehydrogenase: Bcep18194_A3523.
10) L-Histidinal => L-Histidine. L-Histidinal + H2O + NAD+ <=> L-Histidine + NADH + H+ (R01163, EC 1.1.1.23). Catalysed by histidinol dehydrogenase: Bcep18194_A3523.

Reaction sequence 2
1) L-Histidine => Urocanate. L-Histidine <=> Urocanate + Ammonia (R01168, EC 4.3.1.3). Catalysed by histidine ammonia-lyase: Bcep18194_B3018, Bcep18194_A5482.
2) Urocanate => 4-Imidazolone-5-propanoate. 4-Imidazolone-5-propanoate <=> Urocanate + H2O (R02914, EC 4.2.1.49). Catalysed by urocanate hydratase: Bcep18194_B3016, Bcep18194_A5480.
3) 4-Imidazolone-5-propanoate => N-Formimino-L-glutamate. 4-Imidazolone-5-propanoate + H2O <=> N-Formimino-L-glutamate (R02288, EC 3.5.2.7). Catalysed by imidazolonepropionase: Bcep18194_A5478.
4) N-Formimino-L-glutamate => N-Formyl-L-glutamate. N-Formimino-L-glutamate + H2O <=> N-Formyl-L-glutamate + Ammonia (R02286, EC 3.5.3.13). Catalysed by formimidoylglutamate deiminase: Bcep18194_A5477.
5) N-Formyl-L-glutamate => L-Glutamate. N-Formyl-L-glutamate + H2O <=> Formate + L-Glutamate (R00525, EC 3.5.1.68). Catalysed by N-formylglutamate deformylase: Bcep18194_A5476.

Further reactions
- L-Histidine => Hercynine. L-Histidine + 3 S-Adenosyl-L-methionine + H+ <=> Hercynine + 3 S-Adenosyl-L-homocysteine (R01169, EC 2.1.1.44). Catalysed by L-histidine Nalpha-methyltransferase: Bcep18194_A3208.
- Imidazole-4-acetaldehyde => Imidazole-4-acetate. Imidazole-4-acetaldehyde + NAD+ + H2O <=> Imidazole-4-acetate + NADH + H+ (R04065, EC 1.2.1.3). Catalysed by aldehyde dehydrogenase (NAD+): Bcep18194_C7342, Bcep18194_A5745, Bcep18194_C7305, Bcep18194_A5054, Bcep18194_B1170, Bcep18194_C7278, Bcep18194_C7485, Bcep18194_C6785, Bcep18194_C7546.
- N-Methylhistamine => Methylimidazole acetaldehyde. N-Methylhistamine + H2O + Oxygen <=> Methylimidazole acetaldehyde + Ammonia + Hydrogen peroxide (R04674, EC 1.4.3.4). Catalysed by monoamine oxidase: Bcep18194_C6829, Bcep18194_C6833.

The pathway described above: Histidine metabolism - Burkholderia lata
KEGG pathway bur00340
Class: Metabolism > Amino acid metabolism

Modules complete in this genome
- Histidine biosynthesis, PRPP => histidine (M00026)
- Histidine degradation, histidine => N-formiminoglutamate => glutamate (M00045)
